Organism: Glycine max
Source: MapMan bin assignment (PLAZA 5.0)

Genes assigned to this bin (2):
- LOC100793910 (15-cis-zeta-carotene isomerase)
- LOC100820507 (15-cis-zeta-carotene isomerase, chloroplastic)

MapMan bin: Secondary metabolism > terpenoids > carotenoid biosynthesis > carotenes > zeta-carotene isomerase (Z-ISO)
Identifier: 9.1.6.1.3
Parent bin: Secondary metabolism > terpenoids > carotenoid biosynthesis > carotenes
